Neutrophil extracellular trap formation - Ursus maritimus (polar bear)
KEGG pathway umr04613
Organism: Ursus maritimus (polar bear) (Eukaryotes > Animals > Mammals > Carnivora)
The steps and any description are KEGG's general ones. This genome's genes are matched to them by orthology.
Class: Organismal Systems > Immune system

Neutrophils play a central role in innate immune defense. One of the mechanisms of neutrophil action is the formation of neutrophil extracellular traps (NETs), the extracellular structures composed of chromatin coated with histones, proteases and granular and cytosolic proteins that help catch and kill microorganisms. NETs are formed by a process known as "NETosis" that can be triggered by microorganisms and endogenous stimuli, such as damage-associated molecular patterns and immune complexes, and involves activation in most cases of nicotinamide adenine dinucleotide phosphate (NADPH)-oxidase, which produces reactive oxygen species (ROS). Recent study has reported that there are two different mechanisms of NETosis, including a lytic NETosis and a vital NETosis. Lytic NETosis begins with nuclear delobulation and the disassembly of the nuclear envelope and continues with loss of cellular polarization, chromatin decondensation and plasma membrane rupture. Vital NETosis can occur independently of cell death and involves the secreted expulsion of nuclear chromatin that is accompanied by the release of granule proteins through degranulation.

Interactions and regulation (reference wiring, genes placed by orthology):
103658250 [FCGR3] activates SYK.
SYK activates MAP3K7.
MAP3K7 activates MAP2K1/MAP2K2 by phosphorylation.
MAP2K1/MAP2K2 activates MAPK3/MAPK1 by phosphorylation.
MAPK3/MAPK1 indirectly activates the complex of CYBB + 103673846 [CYBA] + NCF1 + NCF2 + RAC1/RAC2 + NCF4.
The complex of CYBB + 103673846 [CYBA] + NCF1 + NCF2 + RAC1/RAC2 + NCF4 activates Hydrogen peroxide/Superoxide.
Hydrogen peroxide/Superoxide indirectly activates 103681765 [ELANE].
103681765 [ELANE] changes state to 103681765 [ELANE].
RAF1 activates MAP2K1/MAP2K2 by phosphorylation.
TLR7/TLR8 indirectly activates the complex of CYBB + 103673846 [CYBA] + NCF1 + NCF2 + RAC1/RAC2 + NCF4.
12-O-Tetradecanoylphorbol 13-acetate indirectly activates PRKCA/PRKCB/PRKCG.
PRKCA/PRKCB/PRKCG activates ATG7.
PRKCA/PRKCB/PRKCG indirectly activates the complex of CYBB + 103673846 [CYBA] + NCF1 + NCF2 + RAC1/RAC2 + NCF4.
SRC activates FCGR1A, ITGAM/ITGB2, ITGAL/ITGB2, CLEC7A, ITGAM, 103672539 [CR1] and C5AR1.
CLEC7A binds SYK.
SYK activates PLCB1 group (PLCB1, PLCB4, PLCB3, PLCG1, PLCG2, 103673552 [PLCB], 121099746 [PLCB]) and PIK3CD group (PIK3CD, PIK3CA, PIK3CB, PIK3R1, PIK3R3, PIK3R2).
SYK indirectly activates MAPK3/MAPK1.
PLCB1 group activates Diacylglycerol and D-myo-Inositol 1,4,5-trisphosphate.
Diacylglycerol activates PRKCA/PRKCB/PRKCG.
PIK3CD group activates Phosphatidylinositol-3,4,5-trisphosphate.
Phosphatidylinositol-3,4,5-trisphosphate activates AKT2/AKT3/AKT1 and NFKB1/RELA.
AKT2/AKT3/AKT1 indirectly activates MTOR.
MTOR indirectly activates ATG7.
ITGAL/ITGB2 binds SYK.
ITGAM/ITGB2 binds SYK.
C5AR1 binds SYK.
C5AR1 indirectly activates Calcium cation.
Calcium cation indirectly activates PADI4.
PADI4 changes state to PADI4.
103672539 [CR1] binds SYK.
103672539 [CR1] indirectly activates Calcium cation.
ITGAM binds SYK.
ITGAM indirectly activates Calcium cation.
VDAC1 group (VDAC1, VDAC2, VDAC3, SLC25A31, SLC25A6, SLC25A5, SLC25A4, PPIF) indirectly activates Hydrogen peroxide/Superoxide.
MPO changes state to MPO.
beta-D-Glucan activates ITGAM/ITGB2 and ITGAL/ITGB2.
beta-D-Glucan activates CLEC7A.
Mannan activates ITGAM/ITGB2 and ITGAL/ITGB2.
Formylmethionyl-leucyl-phenylalanine methyl ester activates FPR2.
FPR2 indirectly activates PLCB1 group and PIK3CD group.
C3 activates ITGAM.
C3 activates 103672539 [CR1].
C5 activates C5AR1.
Lipopolysaccharide activates 103658031 [TLR2] and TLR4.
TLR4 indirectly activates MAPK14 group (MAPK14, MAPK13, MAPK11, MAPK12).
103658031 [TLR2] indirectly activates MAPK3/MAPK1.
The complex of ITGA2B + ITGB3 binds FGA/FGB/FGG.
FGA/FGB/FGG binds ITGAM/ITGB2.
HMGB1 activates 103658031 [TLR2] and TLR4.
VWF binds ITGAM/ITGB2.
103662442 [CASP4] activates GSDMD.
SELP activates SELPLG.
HMGB1 activates AGER.

Genes:
VWF (103656237): von Willebrand factor isoform X1 [K03900]
GSDMD (103656671): gasdermin-D isoform X2 [K20917]
SLC25A31 (103656991): ADP/ATP translocase 4 [K05863]
C5AR1 (103657079): C5a anaphylatoxin chemotactic receptor 1 [K04010]
FPR2 (103657310): N-formyl peptide receptor 2 [K04173]
MAPK3 (103657827): mitogen-activated protein kinase 3 isoform X1 [K04371; EC 2.7.11.24]
ITGAL (103657863): integrin alpha-L isoform X1 [K05718]
ITGAM (103657890): integrin alpha-M isoform X1 [K06461]
103658031: toll-like receptor 2 [K10159]
FGB (103658034): fibrinogen beta chain [K03904]
FGA (103658035): fibrinogen alpha chain [K03903]
FGG (103658036): fibrinogen gamma chain [K03905]
CLCN3 (103658150): H(+)/Cl(-) exchange transporter 3 isoform X4 [K05012]
103658250: low affinity immunoglobulin gamma Fc region receptor III-B isoform X1 [K06463]
HDAC9 (103658850): histone deacetylase 9 isoform X1 [K11409; EC 3.5.1.98]
103659278: histone H2A [K11251]
HAT1 (103659563): histone acetyltransferase type B catalytic subunit [K11303; EC 2.3.1.48]
MAP3K7 (103660092): mitogen-activated protein kinase kinase kinase 7 isoform X1 [K04427; EC 2.7.11.25]
GP1BA (103660444): platelet glycoprotein Ib alpha chain [K06261]
103660949: histone H2B [K11252]
AKT2 (103661038): RAC-beta serine/threonine-protein kinase isoform X1 [K04456; EC 2.7.11.1]
PLCG2 (103662093): 1-phosphatidylinositol 4,5-bisphosphate phosphodiesterase gamma-2 isoform X1 [K05859; EC 3.1.4.11]
103662442: caspase-13 isoform X2 [K04394; EC 3.4.22.57, 3.4.22.64]
CLCN5 (103662443): H(+)/Cl(-) exchange transporter 5 [K05012]
HDAC4 (103662823): histone deacetylase 4 [K11406; EC 3.5.1.98]
SYK (103663192): tyrosine-protein kinase SYK isoform X1 [K05855; EC 2.7.10.2]
PIK3R1 (103663617): phosphatidylinositol 3-kinase regulatory subunit alpha isoform X3 [K02649]
HDAC3 (103663723): histone deacetylase 3 isoform X1 [K11404; EC 3.5.1.98]
103663804: histone H2A [K11251]
VDAC1 (103663818): voltage-dependent anion-selective channel protein 1 [K05862]
103663868: histone H2B [K11252]
HMGB1 (103664333): high mobility group protein B1 [K10802]
103665033: histone H2B [K11252]
103665034: histone H2B [K11252]
103665040: histone H2A [K11251]
103665041: histone H2B [K11252]
103665042: histone H2A [K11251]
103665043: histone H3 [K11253]
103665044: histone H4 [K11254]
103665047: histone H2B [K11252]
103665050: histone H4 [K11254]
103665051: histone H2A [K11251]
103665052: histone H2B [K11252]
103665053: histone H2B [K11252]
103665054: histone H4 [K11254]
103665055: histone H2B [K11252]
103665056: histone H2A [K11251]
103665058: histone H2A [K11251]
103665059: histone H2B [K11252]
103665060: histone H3 [K11253]
103665061: histone H2A [K11251]
103665063: histone H3 [K11253, K11254]
103665064: histone H2A [K11251]
103665065: histone H2B [K11252]
103665066: histone H2B [K11252]
103665068: histone H2A [K11251]
103665069: histone H4 [K11254]
103665070: histone H2B [K11252]
103665071: histone H2A [K11251]
103665072: histone H2B [K11252]
103665080: histone H2A [K11251]
103665081: histone H2B [K11252]
103665083: histone H4 [K11254]
103665085: histone H2A [K11251]
103665086: histone H2B [K11252]
103665098: histone H2B [K11252]
103665099: histone H2A [K11251]
103665100: histone H2B [K11252]
103665101: histone H3 [K11253]
103665102: histone H2A [K11251]
103665103: histone H2B [K11252]
103665181: histone H2A [K11251]
103665182: histone H2A [K11251]
103665188: histone H3 [K11253]
103665194: histone H2B [K11252]
103665196: histone H3 [K11253]
103665202: histone H3 [K11253]
103665204: histone H3 [K11253]
103665205: histone H2A [K11251]
MAPK14 (103665451): mitogen-activated protein kinase 14 isoform X1 [K04441; EC 2.7.11.24]
MAPK13 (103665538): mitogen-activated protein kinase 13 [K04441; EC 2.7.11.24]
ITGA2B (103665592): integrin alpha-IIb [K06476]
103665747: histone H3 [K11253]
ACTG1 (103665813): actin, cytoplasmic 2 [K05692]
HDAC5 (103665860): histone deacetylase 5 isoform X1 [K11406; EC 3.5.1.98]
ITGB3 (103665892): integrin beta-3 [K06493]
PRKCA (103665907): protein kinase C alpha type isoform X1 [K02677; EC 2.7.11.13]
SLC25A6 (103666331): ADP/ATP translocase 3 [K05863]
HDAC1 (103666443): histone deacetylase 1 [K06067; EC 3.5.1.98]
PADI4 (103666611): protein-arginine deiminase type-4 isoform X1 [K24669; EC 3.5.3.15]
MTOR (103666660): serine/threonine-protein kinase mTOR [K07203; EC 2.7.11.1]
AKT3 (103666688): RAC-gamma serine/threonine-protein kinase isoform X1 [K04456; EC 2.7.11.1]
PIK3CD (103666874): phosphatidylinositol 4,5-bisphosphate 3-kinase catalytic subunit delta isoform [K00922; EC 2.7.1.153]
103667153: histone H3 [K11253]
MPO (103667463): myeloperoxidase [K10789; EC 1.11.2.2]
103667569: histone H2A [K11251]
103667570: histone H2A [K11251]
103667571: histone H3 [K11253]
103667572: histone H2B [K11252]
103667575: histone H2B [K11252]
103667576: histone H2A [K11251]
FCGR1A (103667577): high affinity immunoglobulin gamma Fc receptor I [K06498]
103667578: histone H2B [K11252]
103667579: histone H4 [K11254]
103667606: histone H3 [K11253]
SELP (103667691): selectin, platelet [K06496]
VDAC2 (103667846): voltage-dependent anion-selective channel protein 2 [K15040]
103668010: histone H2A [K11251]
PPIF (103668033): peptidyl-prolyl cis-trans isomerase F, mitochondrial isoform X1 [K09565; EC 5.2.1.8]
TLR7 (103668101): toll-like receptor 7 isoform X3 [K05404]
TLR8 (103668102): toll-like receptor 8 [K10170]
CLCN4 (103668135): LOW QUALITY PROTEIN: H(+)/Cl(-) exchange transporter 4 [K05012]
CYBB (103668228): cytochrome b-245 heavy chain [K21421; EC 1.-.-.-]
HDAC6 (103668837): LOW QUALITY PROTEIN: histone deacetylase 6 [K11407; EC 3.5.1.98]
PRKCB (103668895): LOW QUALITY PROTEIN: protein kinase C beta type [K19662; EC 2.7.11.13]
CLEC7A (103669135): C-type lectin domain family 7 member A isoform X1 [K10074]
MAPK1 (103669286): mitogen-activated protein kinase 1 [K04371; EC 2.7.11.24]
HDAC11 (103669506): histone deacetylase 11 [K11418; EC 3.5.1.98]
RAF1 (103669540): RAF proto-oncogene serine/threonine-protein kinase isoform X1 [K04366; EC 2.7.11.1]
ATG7 (103669551): ubiquitin-like modifier-activating enzyme ATG7 isoform X1 [K08337]
PLCG1 (103669754): 1-phosphatidylinositol 4,5-bisphosphate phosphodiesterase gamma-1 isoform X1 [K01116; EC 3.1.4.11]
SRC (103669776): proto-oncogene tyrosine-protein kinase Src [K05704; EC 2.7.10.2]
ACTB (103670086): actin, cytoplasmic 1 [K05692]
RAC1 (103670095): ras-related C3 botulinum toxin substrate 1 [K04392]
NCF1 (103670166): neutrophil cytosol factor 1 isoform X1 [K08011]
C5 (103670372): complement C5 [K03994]
TLR4 (103670382): toll-like receptor 4 [K10160]
PIK3R3 (103670766): phosphatidylinositol 3-kinase regulatory subunit gamma [K02649]
NCF2 (103672508): neutrophil cytosol factor 2 [K08010]
103672539: complement receptor type 1-like [K04011]
PRKCG (103672914): protein kinase C gamma type [K19663; EC 2.7.11.13]
103673552: 1-phosphatidylinositol 4,5-bisphosphate phosphodiesterase beta-2 [K05858; EC 3.1.4.11]
103673846: cytochrome b-245 light chain [K08009]
MAPK11 (103674004): mitogen-activated protein kinase 11 [K04441; EC 2.7.11.24]
HDAC10 (103674006): polyamine deacetylase HDAC10 isoform X1 [K18671; EC 3.5.1.98]
MAPK12 (103674115): mitogen-activated protein kinase 12 [K04441; EC 2.7.11.24]
PLCB1 (103674425): 1-phosphatidylinositol 4,5-bisphosphate phosphodiesterase beta-1 isoform X1 [K05858; EC 3.1.4.11]
PLCB4 (103674426): 1-phosphatidylinositol 4,5-bisphosphate phosphodiesterase beta-4 [K05858; EC 3.1.4.11]
103674566: histone H2A [K11251]
CAMP (103674860): cathelicidin antimicrobial peptide [K13916]
PIK3R2 (103675162): phosphatidylinositol 3-kinase regulatory subunit beta [K02649]
103675458: histone H2B [K11252]
HDAC7 (103675597): histone deacetylase 7 isoform X1 [K11408; EC 3.5.1.98]
PIK3CA (103676125): phosphatidylinositol 4,5-bisphosphate 3-kinase catalytic subunit alpha isoform [K00922; EC 2.7.1.153]
RAC2 (103676407): ras-related C3 botulinum toxin substrate 2 isoform X1 [K07860]
NCF4 (103676418): neutrophil cytosol factor 4 [K08012]
AQP9 (103676791): aquaporin-9 isoform X1 [K09877]
AKT1 (103676878): RAC-alpha serine/threonine-protein kinase [K04456; EC 2.7.11.1]
HDAC2 (103676974): histone deacetylase 2 [K06067; EC 3.5.1.98]
VDAC3 (103677056): voltage-dependent anion-selective channel protein 3 [K15041]
SLC25A5 (103677737): ADP/ATP translocase 2 [K05863]
103677773: histone H4 [K11254]
103677774: histone H2A [K11251]
103677932: histone H2A [K11251]
NFKB1 (103677947): nuclear factor NF-kappa-B p105 subunit isoform X1 [K02580]
SELPLG (103678305): P-selectin glycoprotein ligand 1 [K06544]
PIK3CB (103678592): phosphatidylinositol 4,5-bisphosphate 3-kinase catalytic subunit beta isoform isoform X1 [K00922; EC 2.7.1.153]
103678852: histone H2B [K11252]
103678853: histone H2B [K11252]
103678854: histone H2A [K11251]
H3-4 (103678855): histone H3 [K11253]
MAP2K1 (103679064): dual specificity mitogen-activated protein kinase kinase 1 [K04368; EC 2.7.12.2]
CTSG (103679302): cathepsin G [K01319; EC 3.4.21.20]
PLCB3 (103679549): 1-phosphatidylinositol 4,5-bisphosphate phosphodiesterase beta-3 [K05858; EC 3.1.4.11]
RELA (103679584): transcription factor p65 [K04735]
HDAC8 (103680190): histone deacetylase 8 isoform X1 [K11405; EC 3.5.1.98]
ITGB2 (103680739): integrin beta-2 [K06464]
SLC25A4 (103681007): ADP/ATP translocase 1 [K05863]
103681765: neutrophil elastase [K01327; EC 3.4.21.37]
MAP2K2 (103681834): dual specificity mitogen-activated protein kinase kinase 2 [K04369; EC 2.7.12.2]
C3 (103681871): complement C3 [K03990]
103682263: histone H4 [K11254]
AGER (103682274): advanced glycosylation end product-specific receptor [K19722]
121099746: 1-phosphatidylinositol 4,5-bisphosphate phosphodiesterase beta-2 isoform X1 [K05858; EC 3.1.4.11]
121099766: histone H4 [K11254]
121102015: histone H2B [K11252]
121102419: histone H2B [K11252]
121102451: histone H2B [K11252]
121102568: histone H2B [K11252]
121102918: histone H2A [K11251]
121103027: histone H2A [K11251]
121103760: histone H2A [K11251]
121106098: histone H3 [K11253]
121106100: histone H3 [K11253]
121106103: histone H4 [K11254]
121106104: histone H4 [K11254]

Compounds on the reference map, across all species:
Hydrogen peroxide; DNA; Calcium cation; Diacylglycerol; Lipopolysaccharide; Mannan; Hyaluronate; beta-D-Glucan; Superoxide; D-myo-Inositol 1,4,5-trisphosphate; 12-O-Tetradecanoylphorbol 13-acetate; Phosphatidylinositol-3,4,5-trisphosphate; Formylmethionyl-leucyl-phenylalanine methyl ester

Related pathways:
MAPK signaling pathway; Calcium signaling pathway; Autophagy - animal; PI3K-Akt signaling pathway; Complement and coagulation cascades; Platelet activation; Toll-like receptor signaling pathway; NOD-like receptor signaling pathway; Fc gamma R-mediated phagosome formation
